Organism: Anoxybacillus suryakundensis. Proteins placed by automatic annotation (unreviewed entries).

Sub-pathway: (S)-malate from isocitrate
Step 2 of 2: malate synthase (EC 2.3.3.9). Genes: glcB (Ga0061060_10976, A0A0K6GP16)
  glyoxylate + acetyl-CoA + H2O = (S)-malate + CoA + H(+) [RHEA:18181]

Pathway: glyoxylate cycle (carbohydrate metabolism) in Anoxybacillus suryakundensis.
